A KEGG organism pathway
Organism: Roseovarius phycicola (Prokaryotes > Bacteria > Alphaproteobacteria > Roseovarius)
Projected from a reference pathway through KEGG orthologs, so not all of it need apply to this organism.
Only part of this genome's gene assignments is listed here.

[Genes]
- xth (RZ517_10750): (GenBank) exodeoxyribonuclease III [K01142; EC 3.1.11.2]
- RZ517_12585: exodeoxyribonuclease III [K01142; EC 3.1.11.2]
- RZ517_16795: DNA-3-methyladenine glycosylase I [K01246; EC 3.2.2.20]
- RZ517_08705: DNA-3-methyladenine glycosylase 2 family protein [K01247; EC 3.2.2.21]
- ligA (RZ517_09995): (GenBank) NAD-dependent DNA ligase LigA [K01972; EC 6.5.1.2]
- polA (RZ517_17845): (GenBank) DNA polymerase I [K02335; EC 2.7.7.7]
- recJ (RZ517_14015): single-stranded-DNA-specific exonuclease [K07462; EC 3.1.-.-]
- mutM (RZ517_01325): (GenBank) bifunctional DNA-formamidopyrimidine glycosylase/DNA-(apurinic or apyrimidinic site) lyase [K10563; EC 3.2.2.23, 4.2.99.18]
- nth (RZ517_17800): (GenBank) endonuclease III [K10773; EC 3.2.2.-, 4.2.99.18]
- RZ517_16350: uracil-DNA glycosylase [K21929; EC 3.2.2.27]

Name of this pathway: Base excision repair - Roseovarius phycicola
KEGG pathway rphc03410
Class: Genetic Information Processing > Replication and repair
